Pentose phosphate pathway in Haloarcula rubripromontorii

Class: Carbohydrate degradation. Proteins placed by automatic annotation (unreviewed entries).

Sub-pathway: D-ribose 5-phosphate from D-ribulose 5-phosphate (non-oxidative stage)
Step 1 of 1: ribose-5-phosphate isomerase (EC 5.3.1.6). Genes: rpiA (AMS69_03560, A0A0M9AN81)
  aldehydo-D-ribose 5-phosphate = D-ribulose 5-phosphate [RHEA:14657]

Sub-pathway: D-ribulose 5-phosphate from D-glucose 6-phosphate (oxidative stage)
Step 1 of 3: glucose-6-phosphate dehydrogenase [NAD(P)(+)] (EC 1.1.1.363). Genes: AMS69_05520 (A0A0N0U9R3)
  D-glucose 6-phosphate + NAD(+) = 6-phospho-D-glucono-1,5-lactone + NADH + H(+) [RHEA:38215]

Not placed at a step:
Member: phosphogluconate dehydrogenase (NAD(+)-dependent, decarboxylating) (EC 1.1.1.343). Genes: AMS69_06180 (A0A0M9AM72)
  6-phospho-D-gluconate + NAD(+) = D-ribulose 5-phosphate + CO2 + NADH [RHEA:33023]
